A KEGG organism pathway
Organism: Actinomadura parvosata subsp. kistnae (Prokaryotes > Bacteria > Actinomycetota > Nonomuraea)
Genes are placed on KEGG's reference pathway by orthology. The organism may not use every step.
Only part of this genome's gene assignments is listed here.

## Reactions
  3,4-Dihydroxybenzoate => 3-Carboxy-cis,cis-muconate. 3,4-Dihydroxybenzoate + Oxygen <=> 3-Carboxy-cis,cis-muconate (R01631, EC 1.13.11.3). Catalysed by protocatechuate 3,4-dioxygenase, alpha subunit: BKM31_30665; protocatechuate 3,4-dioxygenase, beta subunit: BKM31_30670.
  3,4-Dihydroxybenzoate => 4-Carboxy-2-hydroxymuconate semialdehyde. 3,4-Dihydroxybenzoate + Oxygen <=> 4-Carboxy-2-hydroxymuconate semialdehyde (R01632, EC 1.13.11.8). Catalysed by protocatechuate 4,5-dioxygenase, beta chain: BKM31_09195.

This pathway is Polycyclic aromatic hydrocarbon degradation - Actinomadura parvosata subsp. kistnae.
KEGG pathway noa00624
Class: Metabolism > Xenobiotics biodegradation and metabolism
